Glutathione biosynthesis in Methyloceanibacter marginalis

Class: Sulfur metabolism. Proteins placed by automatic annotation (unreviewed entries).

Sub-pathway: glutathione from L-cysteine and L-glutamate
Step 2 of 2: glutathione synthase (EC 6.3.2.3). Genes: gshB (AUC71_08250, A0A1E3WDV5)
  gamma-L-glutamyl-L-cysteine + glycine + ATP = glutathione + ADP + phosphate + H(+) [RHEA:13557]
